One subsystem of 67827.25 (emmamglass/ProbioticsAndWomensHealth), a genome-scale metabolic model of Citrobacter werkmanii: 7 reactions and 14 genes.
The model file names no subsystems; reactions are grouped by the subsystem or pathway that their identifiers have in BiGG, VMH, KEGG or MetaCyc, so a group may be only a fragment of its pathway.
Gene identifiers with a prefix, such as bhm:D558_0941, appear to be sequence matches in KEGG and can belong to other species.

reaction | equation | compartment | EC | gene rule | PMID
(S)-2-Hydroxy-2-Phenylacetate:Acceptor 2-Oxidoreductase | (S)-Mandelate + FMN <=> Benzoylformate + FMNH2 | cytosol | 1.1.99.31 | bhm:D558_0941 | -
Benzoyl phosphate phosphohydrolase | Benzoyl phosphate + H2O => Phosphate + H+ + Benzoate | cytosol | 3.6.1.7 | pecq:AD017_30410 or cfd:CFNIH1_14885 | -
4-Hydroxybenzoate Carboxy-Lyase (Phenol-Forming) | 4-Hydroxybenzoate + H+ => CO2 + Phenol | cytosol | 4.1.1.61 | cfd:CFNIH1_00715 or cfd:CFNIH1_00710 or cfd:CFNIH1_23105 or cfd:CFNIH1_00720 or cfd:CFNIH1_01415 | -
Acylamide aminohydrolase | Benzamide + H2O => NH3 + Benzoate | cytosol | 3.5.1.4 | lagg:B0E33_10030 or vei:Veis_0353 | -
rxn07541 | o-Nitrobenzoate + 2 NADPH + 2 H+ <=> o-Hydroxylaminobenzoate + H2O + 2 NADP | cytosol | 1.7.1.- | ag:BAF56676 | -
vanillin:NAD oxidoreductase | Vanillin + H2O + NAD <=> Vanillate + NADH + 2 H+ | cytosol | 1.2.1.67 | phr:C6569_00880 or pstg:E8M01_18255 | -
3-hydroxy-5-oxohexanoyl-CoA:acetate CoA-transferase | 3-Hydroxy-5-oxohexanoate + Acetyl-CoA <=> 3-Hydroxy-5-oxohexanoyl-CoA + Acetate | cytosol | 2.8.3.-, 2.8.3.8 | cfd:CFNIH1_16765 | -

Subsystem: Aminobenzoate degradation